A KEGG organism pathway
Organism: Clostridium pasteurianum DSM 525 = ATCC 6013 (Prokaryotes > Bacteria > Clostridia > Clostridium)
The steps and any description are KEGG's general ones. This genome's genes are matched to them by orthology.

## Genes
  rpoB (CPAST_c36830): DNA-directed RNA polymerase subunit beta [K03043; EC 2.7.7.6]
  rpoC (CPAST_c36820): DNA-directed RNA polymerase subunit beta' [K03046; EC 2.7.7.6]
  rpoA (CPAST_c36460): DNA-directed RNA polymerase subunit alpha [K03040; EC 2.7.7.6]
  rpoZ (CPAST_c21080): DNA-directed RNA polymerase subunit omega [K03060; EC 2.7.7.6]

This pathway is RNA polymerase - Clostridium pasteurianum DSM 525 = ATCC 6013.
KEGG pathway cpae03020
Class: Genetic Information Processing > Transcription
